Pathway: Aminoacyl-tRNA biosynthesis - Plasmodium cynomolgi
KEGG pathway pcy00970
Organism: Plasmodium cynomolgi (Eukaryotes > Protists > Alveolates > Apicomplexans)
The steps and any description are KEGG's general ones. This genome's genes are matched to them by orthology.
Class: Genetic Information Processing > Translation

Reactions:
* L-Tyrosine => L-Tyrosyl-tRNA(Tyr). ATP + L-Tyrosine + tRNA(Tyr) <=> AMP + Diphosphate + L-Tyrosyl-tRNA(Tyr) (R02918, EC 6.1.1.1). Catalysed by tyrosyl-tRNA synthetase: PCYB_011930, PCYB_092360.
* L-Alanine => L-Alanyl-tRNA. ATP + L-Alanine + tRNA(Ala) <=> AMP + Diphosphate + L-Alanyl-tRNA (R03038, EC 6.1.1.7). Catalysed by alanyl-tRNA synthetase: PCYB_111280.
* L-Arginine => L-Arginyl-tRNA(Arg). ATP + L-Arginine + tRNA(Arg) <=> AMP + Diphosphate + L-Arginyl-tRNA(Arg) (R03646, EC 6.1.1.19). Catalysed by arginyl-tRNA synthetase: PCYB_144490.
* L-Asparagine => L-Asparaginyl-tRNA(Asn). ATP + L-Asparagine + tRNA(Asn) <=> AMP + Diphosphate + L-Asparaginyl-tRNA(Asn) (R03648, EC 6.1.1.22). Catalysed by asparaginyl-tRNA synthetase: PCYB_041830, PCYB_103200.
* L-Asparaginyl-tRNA(Asn) => L-Aspartyl-tRNA(Asn). L-Asparaginyl-tRNA(Asn) + L-Glutamate + Orthophosphate + ADP <=> L-Aspartyl-tRNA(Asn) + L-Glutamine + ATP + H2O (R04212, EC 6.3.5.6). Catalysed by aspartyl-tRNA(Asn)/glutamyl-tRNA(Gln) amidotransferase subunit B: PCYB_112920.
* L-Cysteine => L-Cysteinyl-tRNA(Cys). ATP + L-Cysteine + tRNA(Cys) <=> AMP + Diphosphate + L-Cysteinyl-tRNA(Cys) (R03650, EC 6.1.1.16). Catalysed by cysteinyl-tRNA synthetase: PCYB_082500.
* L-Glutamine => Glutaminyl-tRNA. ATP + L-Glutamine + tRNA(Gln) <=> AMP + Diphosphate + Glutaminyl-tRNA (R03652, EC 6.1.1.18). Catalysed by glutaminyl-tRNA synthetase: PCYB_123090.
* Glutaminyl-tRNA => L-Glutamyl-tRNA(Gln). Glutaminyl-tRNA + L-Glutamate + Orthophosphate + ADP <=> L-Glutamyl-tRNA(Gln) + L-Glutamine + ATP + H2O (R03905, EC 6.3.5.7). Catalysed by aspartyl-tRNA(Asn)/glutamyl-tRNA(Gln) amidotransferase subunit B: PCYB_112920.
* Glycine => Glycyl-tRNA(Gly). ATP + Glycine + tRNA(Gly) <=> AMP + Diphosphate + Glycyl-tRNA(Gly) (R03654, EC 6.1.1.14). Catalysed by glycyl-tRNA synthetase: PCYB_133680.
* L-Histidine => L-Histidyl-tRNA(His). ATP + L-Histidine + tRNA(His) <=> AMP + Diphosphate + L-Histidyl-tRNA(His) (R03655, EC 6.1.1.21). Catalysed by histidyl-tRNA synthetase: PCYB_074130, PCYB_127000.
* L-Isoleucine => L-Isoleucyl-tRNA(Ile). ATP + L-Isoleucine + tRNA(Ile) <=> AMP + Diphosphate + L-Isoleucyl-tRNA(Ile) (R03656, EC 6.1.1.5). Catalysed by isoleucyl-tRNA synthetase: PCYB_122980.
* L-Leucine => L-Leucyl-tRNA. ATP + L-Leucine + tRNA(Leu) <=> AMP + Diphosphate + L-Leucyl-tRNA (R03657, EC 6.1.1.4). Catalysed by leucyl-tRNA synthetase: PCYB_051310, PCYB_113500.
* L-Lysine => L-Lysyl-tRNA. ATP + L-Lysine + tRNA(Lys) <=> AMP + Diphosphate + L-Lysyl-tRNA (R03658, EC 6.1.1.6). Catalysed by lysyl-tRNA synthetase, class II: PCYB_121360, PCYB_133990.
* L-Methionine => L-Methionyl-tRNA. ATP + L-Methionine + tRNA(Met) <=> AMP + Diphosphate + L-Methionyl-tRNA (R03659, EC 6.1.1.10). Catalysed by methionyl-tRNA synthetase: PCYB_062920, PCYB_081430.
* L-Methionyl-tRNA + 10-Formyltetrahydrofolate <=> Tetrahydrofolate + N-Formylmethionyl-tRNA (R03940, EC 2.1.2.9). Catalysed by methionyl-tRNA formyltransferase: PCYB_142260.
* L-Phenylalanine => L-Phenylalanyl-tRNA(Phe). ATP + L-Phenylalanine + tRNA(Phe) <=> AMP + Diphosphate + L-Phenylalanyl-tRNA(Phe) (R03660, EC 6.1.1.20). Catalysed by phenylalanyl-tRNA synthetase alpha chain: PCYB_021450, PCYB_115270, PCYB_145760; phenylalanyl-tRNA synthetase beta chain: PCYB_091100.
* L-Proline => L-Prolyl-tRNA(Pro). ATP + L-Proline + tRNA(Pro) <=> AMP + Diphosphate + L-Prolyl-tRNA(Pro) (R03661, EC 6.1.1.15). Catalysed by prolyl-tRNA synthetase: PCYB_073290, PCYB_144040.
* L-Serine => L-Seryl-tRNA(Ser). ATP + L-Serine + tRNA(Ser) <=> AMP + Diphosphate + L-Seryl-tRNA(Ser) (R03662, EC 6.1.1.11). Catalysed by seryl-tRNA synthetase: PCYB_032140, PCYB_144240.
* L-Threonine => L-Threonyl-tRNA(Thr). ATP + L-Threonine + tRNA(Thr) <=> AMP + Diphosphate + L-Threonyl-tRNA(Thr) (R03663, EC 6.1.1.3). Catalysed by threonyl-tRNA synthetase: PCYB_093210.
* L-Tryptophan => L-Tryptophanyl-tRNA(Trp). ATP + L-Tryptophan + tRNA(Trp) <=> AMP + Diphosphate + L-Tryptophanyl-tRNA(Trp) (R03664, EC 6.1.1.2). Catalysed by tryptophanyl-tRNA synthetase: PCYB_122590.
* L-Valine => L-Valyl-tRNA(Val). ATP + L-Valine + tRNA(Val) <=> AMP + Diphosphate + L-Valyl-tRNA(Val) (R03665, EC 6.1.1.9). Catalysed by valyl-tRNA synthetase: PCYB_083830, PCYB_125310.
* L-Aspartate => L-Aspartyl-tRNA(Asp). tRNA(Asp) + L-Aspartate + ATP <=> L-Aspartyl-tRNA(Asp) + Diphosphate + AMP (R05577, EC 6.1.1.12). Catalysed by aspartyl-tRNA synthetase: PCYB_102730; aspartyl-tRNA synthetase: PCYB_022100.
* L-Glutamate => L-Glutamyl-tRNA(Glu). tRNA(Glu) + L-Glutamate + ATP <=> L-Glutamyl-tRNA(Glu) + Diphosphate + AMP (R05578, EC 6.1.1.17). Catalysed by glutamyl-tRNA synthetase: PCYB_112340, PCYB_121450.
* L-Serine => L-Seryl-tRNA(Sec). ATP + L-Serine + tRNA(Sec) <=> AMP + Diphosphate + L-Seryl-tRNA(Sec) (R08218, EC 6.1.1.11). Catalysed by seryl-tRNA synthetase: PCYB_032140, PCYB_144240.
* O-Phosphoseryl-tRNA(Sec) => L-Selenocysteinyl-tRNA(Sec). O-Phosphoseryl-tRNA(Sec) + Selenophosphoric acid + H2O <=> L-Selenocysteinyl-tRNA(Sec) + 2 Orthophosphate (R08224, EC 2.9.1.2). Catalysed by O-phospho-L-seryl-tRNASec:L-selenocysteinyl-tRNA synthase: PCYB_131360.
